# Phenylalanine metabolism - Enterobacter cancerogenus
KEGG pathway ecan00360
Organism: Enterobacter cancerogenus (Prokaryotes > Bacteria > Enterobacteria > Enterobacter)
Genes are placed on KEGG's reference pathway by orthology. The organism may not use every step.
Class: Metabolism > Amino acid metabolism

## Phenylacetate degradation, phenylaxetate => acetyl-CoA/succinyl-CoA (module M00878, complete in this genome)
Step 1: Phenylacetic acid => Phenylacetyl-CoA. ATP + Phenylacetic acid + CoA <=> AMP + Diphosphate + Phenylacetyl-CoA (R02539, EC 6.2.1.30). Catalysed by phenylacetate-CoA ligase: paaF (CWI88_12180).
Step 2: Phenylacetyl-CoA => 2-(1,2-Epoxy-1,2-dihydrophenyl)acetyl-CoA. Phenylacetyl-CoA + Oxygen + NADPH + H+ <=> 2-(1,2-Epoxy-1,2-dihydrophenyl)acetyl-CoA + H2O + NADP+ (R09838, EC 1.14.13.149). Catalysed by ring-1,2-phenylacetyl-CoA epoxidase subunit PaaA: CWI88_12230; ring-1,2-phenylacetyl-CoA epoxidase subunit PaaB: CWI88_12225; ring-1,2-phenylacetyl-CoA epoxidase subunit PaaC: paaI (CWI88_12220); ring-1,2-phenylacetyl-CoA epoxidase subunit PaaD: paaJ (CWI88_12215); ring-1,2-phenylacetyl-CoA epoxidase subunit PaaE: paaK (CWI88_12210).
Step 3: 2-(1,2-Epoxy-1,2-dihydrophenyl)acetyl-CoA <=> 2-Oxepin-2(3H)-ylideneacetyl-CoA (R09837, EC 5.3.3.18). Catalysed by 2-(1,2-epoxy-1,2-dihydrophenyl)acetyl-CoA isomerase: paaB (CWI88_12200).
Step 4: 2-Oxepin-2(3H)-ylideneacetyl-CoA => 3-Oxo-5,6-dehydrosuberyl-CoA semialdehyde. 2-Oxepin-2(3H)-ylideneacetyl-CoA + H2O <=> 3-Oxo-5,6-dehydrosuberyl-CoA semialdehyde (R09836, EC 3.3.2.12). Catalysed by oxepin-CoA hydrolase / 3-oxo-5,6-dehydrosuberyl-CoA semialdehyde dehydrogenase: CWI88_12235.
Step 5: 3-Oxo-5,6-dehydrosuberyl-CoA semialdehyde => 3-Oxo-5,6-dehydrosuberyl-CoA. 3-Oxo-5,6-dehydrosuberyl-CoA semialdehyde + NADP+ + H2O <=> 3-Oxo-5,6-dehydrosuberyl-CoA + NADPH + H+ (R09820, EC 1.2.1.91). Catalysed by oxepin-CoA hydrolase / 3-oxo-5,6-dehydrosuberyl-CoA semialdehyde dehydrogenase: CWI88_12235.
Step 6: 3-Oxo-5,6-dehydrosuberyl-CoA => 5-Carboxy-2-pentenoyl-CoA. 3-Oxo-5,6-dehydrosuberyl-CoA + CoA <=> 5-Carboxy-2-pentenoyl-CoA + Acetyl-CoA (R09839, EC 2.3.1.223). Catalysed by 3-oxo-5,6-didehydrosuberyl-CoA/3-oxoadipyl-CoA thiolase: pcaF (CWI88_12185); 2-(1,2-epoxy-1,2-dihydrophenyl)acetyl-CoA isomerase: paaB.
Step 7: 5-Carboxy-2-pentenoyl-CoA => (3S)-3-Hydroxyadipyl-CoA. 5-Carboxy-2-pentenoyl-CoA + H2O <=> (3S)-3-Hydroxyadipyl-CoA (R06942, EC 4.2.1.17). Catalysed by enoyl-CoA hydratase: CWI88_12205.
Step 8: (3S)-3-Hydroxyadipyl-CoA => 3-Oxoadipyl-CoA. (3S)-3-Hydroxyadipyl-CoA + NAD+ <=> 3-Oxoadipyl-CoA + NADH + H+ (R06941, EC 1.1.1.157). Catalysed by 3-hydroxybutyryl-CoA dehydrogenase: paaC (CWI88_12195).
Step 9: 3-Oxoadipyl-CoA => Succinyl-CoA. Succinyl-CoA + Acetyl-CoA <=> CoA + 3-Oxoadipyl-CoA (R00829, EC 2.3.1.174). Catalysed by 3-oxo-5,6-didehydrosuberyl-CoA/3-oxoadipyl-CoA thiolase: pcaF.

## Further reactions
* trans-Cinnamate => cis-3-(3-Carboxyethenyl)-3,5-cyclohexadiene-1,2-diol. trans-Cinnamate + Oxygen + NADH + H+ <=> cis-3-(3-Carboxyethenyl)-3,5-cyclohexadiene-1,2-diol + NAD+ (R06783, EC 1.14.12.19). Catalysed by 3-phenylpropionate/trans-cinnamate dioxygenase ferredoxin reductase component: CWI88_03885.
* Phenylpropanoate => cis-3-(Carboxy-ethyl)-3,5-cyclo-hexadiene-1,2-diol. Phenylpropanoate + Oxygen + NADH + H+ <=> cis-3-(Carboxy-ethyl)-3,5-cyclo-hexadiene-1,2-diol + NAD+ (R06782, EC 1.14.12.19). Catalysed by 3-phenylpropionate/trans-cinnamate dioxygenase ferredoxin reductase component: CWI88_03885.
* Phenylacetyl-CoA => Phenylacetic acid. Phenylacetyl-CoA + H2O <=> Phenylacetic acid + CoA (R09840, EC 3.1.2.-). Catalysed by acyl-CoA thioesterase: paaD (CWI88_12190).
* Phenylpyruvate <=> L-Phenylalanine. L-Phenylalanine + 2-Oxoglutarate <=> Phenylpyruvate + L-Glutamate (R00694, EC 2.6.1.1, 2.6.1.57, 2.6.1.9). Catalysed by aspartate aminotransferase: CWI88_14575; histidinol-phosphate aminotransferase: CWI88_07990; aromatic-amino-acid transaminase: CWI88_01505.
* D-Phenylalanine => Phenylpyruvate. D-Phenylalanine + H2O + Quinone <=> Phenylpyruvate + Ammonia + Hydroquinone (R01374, EC 1.4.5.1). Catalysed by D-amino-acid dehydrogenase: CWI88_09435.
* Phenylacetaldehyde <=> Phenylacetic acid. Phenylacetaldehyde + NAD+ + H2O <=> Phenylacetic acid + NADH + H+ (R02536, EC 1.2.1.39). Catalysed by phenylacetaldehyde dehydrogenase: CWI88_12250.
* L-Phenylalanine => N-Acetyl-L-phenylalanine. Acetyl-CoA + L-Phenylalanine <=> CoA + N-Acetyl-L-phenylalanine (R00693, EC 2.3.1.53). Catalysed by L-phenylalanine/L-methionine N-acetyltransferase: CWI88_21175.
* L-Phenylalanine => 2-Phenylacetamide. L-Phenylalanine + Oxygen <=> 2-Phenylacetamide + CO2 (R00698, EC 1.11.1.21). Catalysed by catalase-peroxidase: katG (CWI88_22155).
* Phenethylamine <=> Phenylacetaldehyde. Phenethylamine + Oxygen + H2O <=> Phenylacetaldehyde + Ammonia + Hydrogen peroxide (R02613, EC 1.4.3.21). Catalysed by primary-amine oxidase: CWI88_12240.

## Modules complete in this genome
* Phenylacetate degradation, phenylaxetate => acetyl-CoA/succinyl-CoA (M00878)
